# Chromatin organisation > nucleosome remodeling > other chromatin remodeling activities > SSO1653-like group > chromatin remodeling factor (Mot1)

Organism: Setaria viridis
Source: MapMan bin assignment (PLAZA 5.0)

Genes assigned to this bin (1):
- LOC117850661 (TATA-binding protein-associated factor BTAF1)

Identifier: 12.4.8.2.2
Parent bin: Chromatin organisation > nucleosome remodeling > other chromatin remodeling activities > SSO1653-like group
